# Cell cycle organisation > DNA replication > elongation > DNA polymerase delta complex > component POLD1

Organism: Lupinus albus
Source: MapMan bin assignment (PLAZA 5.0)

Genes assigned to this bin (1):
- Lalb_Chr23g0272641

Identifier: 13.2.3.2.1
Parent bin: Cell cycle organisation > DNA replication > elongation > DNA polymerase delta complex
